Vesicle trafficking > post-Golgi trafficking > clathrin coated vesicle (CCV) machinery > AP-4 vacuole cargo adaptor complex > large subunit beta (AP4B)
Lolium perenne, MapMan bin assignment (PLAZA 5.0)

Identifier: 22.3.1.5.2
Parent bin: Vesicle trafficking > post-Golgi trafficking > clathrin coated vesicle (CCV) machinery > AP-4 vacuole cargo adaptor complex

Genes assigned to this bin (1):
- V3.Lp_chr3_0G13444
